N-acetylneuraminate metabolism in Hemiprocne comata

Class: Amino-sugar metabolism. Proteins placed by automatic annotation (unreviewed entries).

Member: N-acylneuraminate cytidylyltransferase (EC 2.7.7.43). Genes: Cmas (HEMCOM_R10084, A0A7K9DB30)
  an N-acylneuraminate + CTP = a CMP-N-acyl-beta-neuraminate + diphosphate [RHEA:11344]
